L-leucine biosynthesis in Neiella marina

Class: Amino-acid biosynthesis. Proteins placed by automatic annotation (unreviewed entries).

Sub-pathway: L-leucine from 3-methyl-2-oxobutanoate
Step 1 of 4: 2-isopropylmalate synthase (EC 2.3.3.13). Genes: leuA (GCM10011369_06740, A0A8J2U2Z2)
  3-methyl-2-oxobutanoate + acetyl-CoA + H2O = (2S)-2-isopropylmalate + CoA + H(+) [RHEA:21524]
Step 2 of 4: 3-isopropylmalate dehydratase (EC 4.2.1.33). Genes: leuD (GCM10011369_06770, A0A8J2U2N1), leuC (GCM10011369_06760, A0A8J2XMY7)
  (2R,3S)-3-isopropylmalate = (2S)-2-isopropylmalate [RHEA:32287]
Step 3 of 4: 3-isopropylmalate dehydrogenase (EC 1.1.1.85). Genes: leuB (GCM10011369_06750, A0A8J2U2W1)
  (2R,3S)-3-isopropylmalate + NAD(+) = 4-methyl-2-oxopentanoate + CO2 + NADH [RHEA:32271]
Step 4 of 4: branched-chain-amino-acid transaminase (EC 2.6.1.42). Genes: ilvE (GCM10011369_02560, A0A8J2XMJ8)
  L-leucine + 2-oxoglutarate = 4-methyl-2-oxopentanoate + L-glutamate [RHEA:18321]
  L-valine + 2-oxoglutarate = 3-methyl-2-oxobutanoate + L-glutamate [RHEA:24813]
  L-isoleucine + 2-oxoglutarate = (S)-3-methyl-2-oxopentanoate + L-glutamate [RHEA:24801]
